prednisolone pharmacokinetics pathway
Chinchilla lanigera, Rat Genome Database Pathway Ontology annotations

The pathway of processing - absorption, distribution, metabolism or elimination - of prednisolone, a synthetic glucocorticoid. Genetic variations can result in changes in the availability of the drug.

Identifier: PW:0002486
Parent terms: is a prednisolone drug pathway
Evidence codes: ISO sequence orthology

Genes annotated directly (2):
- Hsp90aa1 (heat shock protein 90 alpha family class A member 1): ISO from SMPDB
- Nr3c1 (nuclear receptor subfamily 3 group C member 1): ISO from SMPDB
